Cell division > plastid division > thylakoid organisation > membrane fusion protein (VIPP)
Zea mays, MapMan bin assignment (MapMan store resource 537)

Identifier: 13.5.3.4
Parent bin: Cell division > plastid division > thylakoid organisation

Genes assigned to this bin (2):
- LOC100191375 (IM30 protein-like protein)
- LOC100192628 (uncharacterized LOC100192628)
